UDP-N-acetyl-alpha-D-glucosamine biosynthesis in Arthrobacter oryzae

Class: Nucleotide-sugar biosynthesis. Proteins placed by automatic annotation (unreviewed entries).

Sub-pathway: UDP-N-acetyl-alpha-D-glucosamine from N-acetyl-alpha-D-glucosamine 1-phosphate
Step 1 of 1: UDP-N-acetylglucosamine diphosphorylase (EC 2.7.7.23); glucosamine-1-phosphate N-acetyltransferase (EC 2.3.1.157). Genes: glmU (D7003_09715, A0A3N0BZV4)
  N-acetyl-alpha-D-glucosamine 1-phosphate + UTP + H(+) = UDP-N-acetyl-alpha-D-glucosamine + diphosphate [RHEA:13509]
  alpha-D-glucosamine 1-phosphate + acetyl-CoA = N-acetyl-alpha-D-glucosamine 1-phosphate + CoA + H(+) [RHEA:13725]
